Glycerophospholipid metabolism - Mycobacterium shottsii
KEGG pathway msho00564
Organism: Mycobacterium shottsii (Prokaryotes > Bacteria > Actinomycetota > Mycobacterium)
The steps and any description are KEGG's general ones. This genome's genes are matched to them by orthology.
Class: Metabolism > Lipid metabolism

Reactions
  1,2-Diacyl-sn-glycerol => Phosphatidate. ATP + 1,2-Diacyl-sn-glycerol <=> ADP + Phosphatidate (R02240, EC 2.7.1.107). Catalysed by diacylglycerol kinase (ATP): MSHO_47570.
  Phosphatidylcholine => Choline phosphate + 1,2-Diacyl-sn-glycerol. Phosphatidylcholine + H2O <=> 1,2-Diacyl-sn-glycerol + Choline phosphate (R01312, EC 3.1.4.3). Catalysed by phospholipase C: MSHO_13210.
  sn-Glycerol 3-phosphate <=> Glycerone phosphate. sn-Glycerol 3-phosphate + NAD+ <=> Glycerone phosphate + NADH + H+ (R00842, EC 1.1.1.94). Catalysed by glycerol-3-phosphate dehydrogenase (NAD(P)+): gpsA2 (MSHO_26770), gpsA (MSHO_55120).
  1-Acyl-sn-glycerol 3-phosphate => Phosphatidate. Phosphatidate + CoA <=> 1-Acyl-sn-glycerol 3-phosphate + Acyl-CoA (R02241, EC 2.3.1.51). Catalysed by 1-acyl-sn-glycerol-3-phosphate acyltransferase: MSHO_46370.
  sn-Glycerol 3-phosphate <=> Glycerone phosphate. sn-Glycerol 3-phosphate + NADP+ <=> Glycerone phosphate + NADPH + H+ (R00844, EC 1.1.1.94). Catalysed by glycerol-3-phosphate dehydrogenase (NAD(P)+): gpsA2, gpsA.
  sn-Glycerol 3-phosphate <=> Glycerone phosphate. sn-Glycerol 3-phosphate + FAD <=> Glycerone phosphate + FADH2 (R00848, EC 1.1.5.3). Catalysed by glycerol-3-phosphate dehydrogenase: glpD1 (MSHO_47540), glpD2 (MSHO_61010).
  sn-Glycerol 3-phosphate => 1-Acyl-sn-glycerol 3-phosphate. sn-Glycerol 3-phosphate + Acyl-CoA <=> 1-Acyl-sn-glycerol 3-phosphate + CoA (R00851, EC 2.3.1.15). Catalysed by glycerol-3-phosphate O-acyltransferase: plsB (MSHO_30870), plsB1 (MSHO_35900).
  Phosphatidylethanolamine => Ethanolamine phosphate + 1,2-Diacyl-sn-glycerol. Phosphatidylethanolamine + H2O <=> 1,2-Diacyl-sn-glycerol + Ethanolamine phosphate (R02052, EC 3.1.4.3). Catalysed by phospholipase C: MSHO_13210.
  Phosphatidylglycerol => 1,2-Diacyl-sn-glycerol + 1,2-Diacyl-sn-glycerol. Phosphatidylglycerol + H2O <=> 1,2-Diacyl-sn-glycerol + sn-Glycerol 3-phosphate (R02027, EC 3.1.4.3). Catalysed by phospholipase C: MSHO_13210.

Compounds on the reference map, across all species
Acyl-CoA; L-Serine; Acetaldehyde; sn-Glycerol 3-phosphate; Glycerone phosphate; Choline; Phosphatidylcholine; Ethanolamine; CDP-diacylglycerol; CDP-choline; Phosphatidylglycerol; Ethanolamine phosphate; Phosphatidylethanolamine; Phosphatidate; CDP-glycerol; CDP-ethanolamine; Choline phosphate; sn-Glycerol 1-phosphate; 1,2-Diacyl-sn-glycerol; sn-Glycero-3-phosphocholine; 1-Acyl-sn-glycerol 3-phosphate; 1-Phosphatidyl-D-myo-inositol; N-Methylethanolamine phosphate; sn-Glycero-3-phosphoethanolamine; Phosphatidyl-N-methylethanolamine; Acetylcholine; Phosphatidylserine; Acylglycerone phosphate; 1-Acylglycerophosphoinositol; L-Serine-phosphoethanolamine; Phosphatidylglycerophosphate; 2-Acyl-sn-glycerol 3-phosphate; 1-Acyl-sn-glycero-3-phosphocholine; 2-Acyl-sn-glycero-3-phosphocholine; Phosphatidyl-N-dimethylethanolamine; 1-Acyl-sn-glycero-3-phosphoethanolamine; 3-(O-Geranylgeranyl)-sn-glycerol 1-phosphate; 2,3-Bis-(O-geranylgeranyl)-sn-glycerol 1-phosphate; 2-Acyl-sn-glycero-3-phosphoethanolamine; 2-Acyl-sn-glycero-3-phosphoserine; Aminoacyl-phosphatidylglycerol; Cardiolipin; Triethanolamine; Diethanolamine; Phosphodimethylethanolamine; CDP-2,3-bis-(O-geranylgeranyl)-sn-glycerol; 1-Acyl-sn-glycero-3-phosphoserine; 1-Acyl-sn-glycero-3-phosphoglycerol; Monolysocardiolipin; Diacylglycerylhomoserine; Diacylglyceryl-N,N,N-trimethylhomoserine; 2,3-Bis-(O-geranylgeranyl)-sn-glycero-1-phospho-L-serine; 2,3-Bis-(O-phytanyl)-sn-glycerol 1-phosphate; Heptaprenylglyceryl phosphate; Heptaprenylglycerol; Diacetylheptaprenylglycerol

Modules complete in this genome
  Phosphatidylethanolamine (PE) biosynthesis, PA => PS => PE (M00093)

Related pathways
  Glycolysis / Gluconeogenesis; Glycine, serine and threonine metabolism; Glycerolipid metabolism; Inositol phosphate metabolism; Ether lipid metabolism; Pyruvate metabolism
